A KEGG organism pathway
Organism: Methylobacterium radiotolerans (Prokaryotes > Bacteria > Alphaproteobacteria > Methylobacterium)
Projected from a reference pathway through KEGG orthologs, so not all of it need apply to this organism.

Reactions:
* L-Glutamate => L-Glutamyl 5-phosphate. ATP + L-Glutamate <=> ADP + L-Glutamyl 5-phosphate (R00239, EC 2.7.2.11). Catalysed by glutamate 5-kinase: Mrad2831_0104.
* L-Glutamyl 5-phosphate => L-Glutamate 5-semialdehyde. L-Glutamate 5-semialdehyde + Orthophosphate + NADP+ <=> L-Glutamyl 5-phosphate + NADPH + H+ (R03313, EC 1.2.1.41). Catalysed by glutamate-5-semialdehyde dehydrogenase: Mrad2831_0103.

Name of this pathway: Carbapenem biosynthesis - Methylobacterium radiotolerans
KEGG pathway mrd00332
Class: Metabolism > Biosynthesis of other secondary metabolites

Carbapenems are broad-spectrum beta-lactam antibiotics, which are often considered as the antibiotics of last resort. A naturally occurring carbapenem, thienamycin, was first discovered in Streptomyces cattleya. This diagram shows how a simple carbapenem, carbapenem-3-carboxylate, is synthesized from malonyl-CoA and pyrroline-5-carboxylate. For structurally complex carbapenems, such as thienamycin, olivanic acid, epi-thienamycin and carbapenems of the OA-6129 group, uncertainty remains about the mechanism and timing for the inversion of the C-5 carbapenam bridgehead, the desaturation of the C-2/C-3 bond and the attachment of the C-2 and C-6 side chains.
